Protein homeostasis > ubiquitin-proteasome system > 26S proteasome > 19S regulatory particle > non-ATPase components > regulatory component RPN3
Oryza brachyantha, MapMan bin assignment (PLAZA 5.0)

Identifier: 19.2.5.2.2.3
Parent bin: Protein homeostasis > ubiquitin-proteasome system > 26S proteasome > 19S regulatory particle > non-ATPase components

Genes assigned to this bin (2):
- OB08G29630
- OB09G24690
